7-cyano-7-deazaguanine biosynthesis in Cuspidothrix issatschenkoi CHARLIE-1

Class: Purine metabolism. Proteins placed by automatic annotation (unreviewed entries).

Member: 6-carboxytetrahydropterin synthase (EC 4.1.2.50). Genes: CUN59_18135 (A0A2S6CQ92), CUN59_10450 (A0A2S6CUA3)
  7,8-dihydroneopterin 3'-triphosphate + H2O = 6-carboxy-5,6,7,8-tetrahydropterin + triphosphate + acetaldehyde + 2 H(+) [RHEA:27966]
Member: 7-carboxy-7-deazaguanine synthase (EC 4.3.99.3). Genes: queE (CUN59_12925, A0A2S6CT29)
  6-carboxy-5,6,7,8-tetrahydropterin + H(+) = 7-carboxy-7-carbaguanine + NH4(+) [RHEA:27974]
Member: 7-cyano-7-deazaguanine synthase (EC 6.3.4.20). Genes: queC (CUN59_01340, A0A2S6CZC1)
  7-carboxy-7-carbaguanine + NH4(+) + 2 ATP = 7-cyano-7-carbaguanine + 2 AMP + 2 diphosphate + 2 H(+) [RHEA:27982]
